Efferocytosis - Loxodonta africana (African savanna elephant)
KEGG pathway lav04148
Organism: Loxodonta africana (African savanna elephant) (Eukaryotes > Animals > Mammals > Proboscidea)
Genes are placed on KEGG's reference pathway by orthology. The organism may not use every step.
Class: Cellular Processes > Transport and catabolism

Interactions and regulation (reference wiring, genes placed by orthology):
Key: -> activation, -| inhibition, => induced expression, =| repressed expression, --- binding, -+- dissociation, ..> indirect effect, -/- lost interaction, ... state change.
CASP3 -> XKR9 group (XKR9, XKR4, XKR7, XKR6)
CASP3 -| ATP8A1 group (ATP8A1, ATP8A2, ATP11A, ATP11C, ATP11B, 100665810 [DRS2])
XKR9 group --- BSG/111748869 [BSG]
XKR9 group ... Phosphatidylserine
Phosphatidylserine --- MFGE8; GAS6; PROS1; TIMD4/HAVCR1/HAVCR2; AGER; STAB1/STAB2
MFGE8 --- ITGAV
ITGAV --- ITGB3/ITGB5
ITGB3/ITGB5 --- PTK2
PTK2 phosphorylates BCAR1
BCAR1 --- CRK/CRKL
CRK/CRKL -> DOCK1 (binding/association)
DOCK1 -> RAC1
RAC1 -> ABCA1
GAS6 --- MERTK; AXL; TYRO3
MERTK -> MAPK3/MAPK1 (indirect effect)
MAPK3/MAPK1 => PTGS2; ATP2A2/ATP2A3/ATP2A1 (indirect effect)
PTGS2 -> Prostaglandin E2 (indirect effect)
Prostaglandin E2 -> PTGER2/PTGER4
PTGER2/PTGER4 -> CREB1 (indirect effect)
CREB1 => TGFB1
ATP2A2/ATP2A3/ATP2A1 -| CAMK2G group (CAMK2G, CAMK2B, CAMK2D, CAMK2A) (indirect effect)
CAMK2G group phosphorylates MAPK13/MAPK12/MAPK14
MAPK13/MAPK12/MAPK14 phosphorylates MAPKAPK2
MAPKAPK2 ... ALOX5 (phosphorylation)
AXL --- ELMO1
ELMO1 --- DOCK1
TYRO3 --- ELMO1
PROS1 --- MERTK; TYRO3
TIMD4/HAVCR1/HAVCR2 -> RAC1
AGER --- RAC1
STAB1/STAB2 --- GULP1
GULP1 -> RAC1
ATP8A1 group --- CDC50A/CDC50B
ATP8A1 group ... Phosphatidylserine
ATP --- P2RY2/P2RY6/P2RY12
UTP --- P2RY2/P2RY6/P2RY12
Sphingosine 1-phosphate --- S1PR1
S1PR1 -> NFATC2 group (NFATC2, NFATC1, NFATC3, NFATC4)
NFATC2 group => HIF1A/ARNT
CX3CL1 --- CX3CR1
CX3CR1 => MERTK (indirect effect)
THBS1 --- CD36
CD36 -> MAP2K1/MAP2K2 (indirect effect)
MAP2K1/MAP2K2 phosphorylates MAPK3/MAPK1
ANO6 group (ANO6, ANO3, ANO4, ANO5, ANO7, ANO9) ... Phosphatidylserine
CALR --- LRP1; C1QA/C1QB/C1QC
C1QA/C1QB/C1QC --- LRP1; SCARF1
LRP1 --- GULP1
SCARF1 --- GULP1
CD47 --- 100672622 [SIRPA_B1_G] group (100672622 [SIRPA_B1_G], 100673190 [SIRPA_B1_G], 100673481 [SIRPA_B1_G], 100673775 [SIRPA_B1_G], 100674055 [SIRPA_B1_G], 100675194 [SIRPA_B1_G], 100676425 [SIRPA_B1_G])
100672622 [SIRPA_B1_G] group -> PTPN6; PTPN11; SIGLEC10; PECAM1
SIGLEC10 -> PTPN6; PTPN11
PECAM1 -> PTPN6
CD24 --- SIGLEC10
PECAM1 --- PECAM1
EPOR -> JAK2
JAK2 phosphorylates MAPK3/MAPK1
MAPK3/MAPK1 -> CEBPB
CEBPB => PPARG
PPARG --- RXRA
PPARG => MERTK; GAS6; MFGE8; CD36
ADAM17/ADAM10/ADAM9 -| MERTK
MEGF10/MEGF11 --- C1QA/C1QB/C1QC; GULP1
RAB5A/RAB5B/RAB5C --- TGFBRAP1 group (TGFBRAP1, VPS8, VPS11, VPS16, VPS18, VPS33A)
S-Adenosyl-L-methionine -> DNMT3A
DNMT3A -| DUSP7 group (DUSP7, DUSP2, DUSP8, DUSP5, DUSP16, DUSP4) (indirect effect)
DUSP7 group -| MAPK3/MAPK1
NAD+ -> SIRT1
SIRT1 -> PBX1
PBX1 => IL10
SLC66A1 ... L-Arginine
VPS11 group (VPS11, VPS16, VPS18, VPS33A, VPS39, VPS41) --- RAB7A/RAB7B/104847079 [RAB7A]
LIPA -> NR1H3/NR1H2; PPARD/PPARG
NR1H3/NR1H2 => ALOX15/104845446 [ALOX15]; ABCA1; TGFB1
PLA2G15 -> PPARD/PPARG

Genes:
100667241: ubiquinol-cytochrome c reductase iron-sulfur subunit [K00411; EC 7.1.1.8]
ALOX15 (100660599): arachidonate 15-lipoxygenase [K00460; EC 1.13.11.33]
104845446: arachidonate 15-lipoxygenase [K00460; EC 1.13.11.33]
ALOX5 (100661336): arachidonate 5-lipoxygenase isoform X1 [K00461; EC 1.13.11.34]
LIPA (100658667): lysosomal acid lipase/cholesteryl ester hydrolase [K01052; EC 3.1.1.13]
ARG2 (100659331): arginase [K01476; EC 3.5.3.1]
ARG1 (100675146): arginase [K01476; EC 3.5.3.1]
ODC1 (100665516): ornithine decarboxylase [K01581; EC 4.1.1.17]
CASP3 (100672256): caspase-3 isoform X2 [K02187; EC 3.4.22.56]
PANX1 (100672165): pannexin-1 [K03443]
PROS1 (100662947): protein S [K03908]
C1QA (100664959): complement C1q subcomponent subunit A isoform X1 [K03986]
C1QB (100663347): complement C1q subcomponent subunit B [K03987]
C1QC (100663063): complement C1q subcomponent subunit C [K03988]
CX3CR1 (100666949): CX3C chemokine receptor 1 [K04192]
PTGER2 (100675931): LOW QUALITY PROTEIN: prostaglandin E2 receptor EP2 subtype [K04259]
PTGER4 (100658841): prostaglandin E2 receptor EP4 subtype [K04261]
P2RY2 (100671220): P2Y purinoceptor 2 isoform X4 [K04269]
P2RY6 (100670936): P2Y purinoceptor 6 [K04272]
S1PR1 (100659810): LOW QUALITY PROTEIN: sphingosine 1-phosphate receptor 1 [K04288]
P2RY12 (100655569): P2Y purinoceptor 12 isoform X1 [K04298]
MAP2K1 (100667623): dual specificity mitogen-activated protein kinase kinase 1 [K04368; EC 2.7.12.2]
MAP2K2 (100657587): dual specificity mitogen-activated protein kinase kinase 2 [K04369; EC 2.7.12.2]
MAPK3 (100658240): mitogen-activated protein kinase 3 [K04371; EC 2.7.11.24]
MAPK1 (100665157): mitogen-activated protein kinase 1 [K04371; EC 2.7.11.24]
RAC1 (100664204): ras-related C3 botulinum toxin substrate 1 [K04392]
CASP7 (100670890): caspase-7 isoform X3 [K04397; EC 3.4.22.60]
CRK (100659273): adapter molecule crk isoform X1 [K04438]
CRKL (100662046): crk-like protein [K04438]
MAPK13 (100656926): mitogen-activated protein kinase 13 [K04441; EC 2.7.11.24]
MAPK12 (100661039): mitogen-activated protein kinase 12 isoform X1 [K04441; EC 2.7.11.24]
MAPK14 (100673331): mitogen-activated protein kinase 14 isoform X1 [K04441; EC 2.7.11.24]
MAPKAPK2 (100658205): MAP kinase-activated protein kinase 2 isoform X1 [K04443; EC 2.7.11.1]
NFATC1 (100655623): nuclear factor of activated T-cells, cytoplasmic 1 isoform X3 [K04446]
JAK2 (100676652): tyrosine-protein kinase JAK2 isoform X1 [K04447; EC 2.7.10.2]
DUSP7 (100662664): LOW QUALITY PROTEIN: dual specificity protein phosphatase 7 [K04459; EC 3.1.3.16, 3.1.3.48]
DUSP2 (100662989): dual specificity protein phosphatase 2 [K04459; EC 3.1.3.16, 3.1.3.48]
DUSP8 (100662994): dual specificity protein phosphatase 8 [K04459; EC 3.1.3.16, 3.1.3.48]
DUSP5 (100673084): dual specificity protein phosphatase 5 [K04459; EC 3.1.3.16, 3.1.3.48]
DUSP16 (100673552): dual specificity protein phosphatase 16 [K04459; EC 3.1.3.16, 3.1.3.48]
DUSP4 (100677364): dual specificity protein phosphatase 4 [K04459; EC 3.1.3.16, 3.1.3.48]
PPARD (100666968): peroxisome proliferator-activated receptor delta isoform X1 [K04504]
CAMK2G (100653927): calcium/calmodulin-dependent protein kinase type II subunit gamma isoform X1 [K04515; EC 2.7.11.17]
CAMK2B (100658516): calcium/calmodulin-dependent protein kinase type II subunit beta [K04515; EC 2.7.11.17]
CAMK2D (100663321): calcium/calmodulin-dependent protein kinase type II subunit delta isoform X2 [K04515; EC 2.7.11.17]
CAMK2A (104846071): calcium/calmodulin-dependent protein kinase type II subunit alpha [K04515; EC 2.7.11.17]
LRP1 (100660360): LOW QUALITY PROTEIN: prolow-density lipoprotein receptor-related protein 1 [K04550]
SPHK1 (100668199): sphingosine kinase 1 isoform X1 [K04718; EC 2.7.1.91]
SPHK2 (100676401): LOW QUALITY PROTEIN: sphingosine kinase 2 [K04718; EC 2.7.1.91]
EPOR (100666267): LOW QUALITY PROTEIN: erythropoietin receptor [K05079]
AXL (100654075): LOW QUALITY PROTEIN: tyrosine-protein kinase receptor UFO [K05115; EC 2.7.10.1]
TYRO3 (100673710): tyrosine-protein kinase receptor TYRO3 [K05116; EC 2.7.10.1]
MERTK (100677769): tyrosine-protein kinase Mer isoform X2 [K05117; EC 2.7.10.1]
IL10 (100665398): interleukin-10 isoform X2 [K05443]
GAS6 (100657651): growth arrest-specific 6 [K05464]
CX3CL1 (100677201): fractalkine isoform X2 [K05508]
ABCA1 (100666529): ATP-binding cassette sub-family A member 1 isoform X2 [K05641]
PTPN6 (100676986): LOW QUALITY PROTEIN: tyrosine-protein phosphatase non-receptor type 6 [K05697; EC 3.1.3.48]
PTK2 (100668436): LOW QUALITY PROTEIN: focal adhesion kinase 1 [K05725; EC 2.7.10.2]
BCAR1 (100675124): LOW QUALITY PROTEIN: breast cancer anti-estrogen resistance protein 1 [K05726]
ATP2A2 (100670753): sarcoplasmic/endoplasmic reticulum calcium ATPase 2 [K05853; EC 7.2.2.10]
ATP2A3 (100671775): sarcoplasmic/endoplasmic reticulum calcium ATPase 3 isoform X6 [K05853; EC 7.2.2.10]
ATP2A1 (100676453): sarcoplasmic/endoplasmic reticulum calcium ATPase 1 isoform X2 [K05853; EC 7.2.2.10]
CREB1 (100675162): cyclic AMP-responsive element-binding protein 1 isoform X1 [K05870]
ADAM17 (100663807): disintegrin and metalloproteinase domain-containing protein 17 isoform X1 [K06059; EC 3.4.24.86]
PLA2G15 (100658599): group XV phospholipase A2 isoform X1 [K06129; EC 3.1.1.5]
CD36 (100666060): platelet glycoprotein 4 [K06259]
CD47 (100671032): leukocyte surface antigen CD47 [K06266]
CD24 (111749539): signal transducer CD24 [K06469]
PECAM1 (100667336): platelet endothelial cell adhesion molecule isoform X1 [K06471]
ITGAV (100671252): integrin alpha-V isoform X1 [K06487]
ITGB3 (100660405): integrin beta-3 isoform X1 [K06493]
BSG (100668312): basigin [K06535]
111748869: basigin-like [K06535]
100672622: signal-regulatory protein beta-1-like [K06551]
100673190: signal-regulatory protein beta-1-like [K06551]
100673481: signal-regulatory protein beta-1-like [K06551]
100673775: signal-regulatory protein beta-1-like [K06551]
100674055: signal-regulatory protein beta-1-like isoform X1 [K06551]
100675194: signal-regulatory protein beta-1-like [K06551]
100676425: tyrosine-protein phosphatase non-receptor type substrate 1 isoform X2 [K06551]
ITGB5 (100676335): integrin beta-5 [K06588]
ADAM10 (100659084): disintegrin and metalloproteinase domain-containing protein 10 [K06704; EC 3.4.24.81]
SIGLEC10 (100663497): sialic acid-binding Ig-like lectin 10 isoform X1 [K06749]
ADAM9 (100660684): disintegrin and metalloproteinase domain-containing protein 9 [K06834; EC 3.4.24.-]
PTPN11 (100674758): tyrosine-protein phosphatase non-receptor type 11 isoform X1 [K07293; EC 3.1.3.48]
SLC2A1 (100677089): solute carrier family 2, facilitated glucose transporter member 1 [K07299]
RAB14 (100676213): ras-related protein Rab-14 [K07881]
RAB5A (100676912): ras-related protein Rab-5A [K07887]
RAB5B (100668413): ras-related protein Rab-5B [K07888]
RAB5C (100669020): ras-related protein Rab-5C [K07889]
RAB7A (100674043): ras-related protein Rab-7a isoform X1 [K07897; EC 3.6.5.2]
104847079: ras-related protein Rab7A-like isoform X1 [K07897; EC 3.6.5.2]
RAB7B (100657354): ras-related protein Rab-7b [K07898]
RAB17 (100668379): ras-related protein Rab-17 [K07909]
CALR (100653854): calreticulin isoform X1 [K08057]
SLC16A1 (100655258): monocarboxylate transporter 1 [K08179]
100674041: monocarboxylate transporter 1-like isoform X1 [K08179]
HIF1A (100659617): hypoxia-inducible factor 1-alpha [K08268]
GPR132 (100661618): probable G-protein coupled receptor 132 [K08426]
RXRA (100674208): retinoic acid receptor RXR-alpha-like [K08524]
PPARG (100654408): peroxisome proliferator-activated receptor gamma isoform X1 [K08530]
NR1H2 (100665202): LOW QUALITY PROTEIN: oxysterols receptor LXR-beta [K08535]
NR1H3 (100673961): oxysterols receptor LXR-alpha isoform X1 [K08536]
CPT1A (100665922): LOW QUALITY PROTEIN: carnitine O-palmitoyltransferase 1, liver isoform [K08765; EC 2.3.1.21]
ARNT (100673667): aryl hydrocarbon receptor nuclear translocator isoform X6 [K09097]
PBX1 (100658312): pre-B-cell leukemia transcription factor 1 isoform X1 [K09355]
CEBPB (100670935): CCAAT/enhancer-binding protein beta [K10048]
CH25H (100657141): cholesterol 25-hydroxylase [K10223; EC 1.14.99.38]
SIRT1 (100667672): LOW QUALITY PROTEIN: NAD-dependent protein deacetylase sirtuin-1 [K11411; EC 2.3.1.286]
PTGS2 (100666359): prostaglandin G/H synthase 2 [K11987; EC 1.14.99.1]
ELMO1 (100677626): engulfment and cell motility protein 1 isoform X1 [K12366]
SGK1 (100666881): serine/threonine-protein kinase Sgk1 isoform X2 [K13302; EC 2.7.11.1]
TGFB1 (100667634): transforming growth factor beta-1 [K13375]
DOCK1 (100663543): dedicator of cytokinesis protein 1 [K13708]
ATP8A1 (100665039): phospholipid-transporting ATPase IA [K14802; EC 7.6.2.1]
ATP8A2 (100665525): phospholipid-transporting ATPase IB [K14802; EC 7.6.2.1]
100665810: phospholipid-transporting ATPase IB [K14802; EC 7.6.2.1]
PLA2G6 (100665160): 85/88 kDa calcium-independent phospholipase A2 [K16343; EC 3.1.1.4]
THBS1 (100667431): thrombospondin-1 [K16857]
MFGE8 (100664759): lactadherin isoform X2 [K17253]
NFATC2 (100672662): nuclear factor of activated T-cells, cytoplasmic 2 isoform X1 [K17332]
NFATC3 (100658037): nuclear factor of activated T-cells, cytoplasmic 3 isoform X2 [K17333]
NFATC4 (100676091): nuclear factor of activated T-cells, cytoplasmic 4 [K17334]
DNMT3A (100669385): DNA (cytosine-5)-methyltransferase 3A isoform X7 [K17398; EC 2.1.1.37]
STAB2 (100666139): stabilin-2 [K19013]
STAB1 (100660675): stabilin-1 [K19020]
ANO5 (100654880): anoctamin-5 [K19480]
ANO3 (100677459): anoctamin-3 [K19498]
ANO4 (100662720): anoctamin-4 [K19499]
ANO6 (100654095): anoctamin-6 [K19500]
ANO7 (100667068): anoctamin-7 [K19501]
ANO9 (100657218): anoctamin-9 [K19503]
CPT1B (100677247): carnitine O-palmitoyltransferase 1, muscle isoform isoform X1 [K19523; EC 2.3.1.21]
CPT1C (100667001): carnitine O-palmitoyltransferase 1, brain isoform [K19524; EC 2.3.1.21]
AGER (100661497): advanced glycosylation end product-specific receptor isoform X2 [K19722]
TGFBRAP1 (100659546): transforming growth factor-beta receptor-associated protein 1 [K20177]
VPS8 (100676515): vacuolar protein sorting-associated protein 8 homolog isoform X3 [K20178]
VPS11 (100656719): vacuolar protein sorting-associated protein 11 homolog isoform X2 [K20179]
VPS16 (100674437): LOW QUALITY PROTEIN: vacuolar protein sorting-associated protein 16 homolog [K20180]
VPS18 (100664585): vacuolar protein sorting-associated protein 18 homolog isoform X1 [K20181]
VPS33A (100666497): vacuolar protein sorting-associated protein 33A isoform X1 [K20182]
VPS39 (100667342): vam6/Vps39-like protein isoform X2 [K20183]
VPS41 (100663305): vacuolar protein sorting-associated protein 41 homolog isoform X1 [K20184]
HAVCR1 (104846262): hepatitis A virus cellular receptor 1 isoform X1 [K20413]
HAVCR2 (100674011): hepatitis A virus cellular receptor 2 [K20414]
GULP1 (100671826): PTB domain-containing engulfment adapter protein 1 [K23285]
SLC66A1 (100673785): lysosomal amino acid transporter 1 homolog isoform X1 [K23678]
MEGF10 (100654464): multiple epidermal growth factor-like domains protein 10 [K24068]
MEGF11 (100676543): LOW QUALITY PROTEIN: multiple epidermal growth factor-like domains protein 11 [K24068]
SCARF1 (100664006): scavenger receptor class F member 1 [K24318]
XKR4 (100654451): XK-related protein 4/6/7 [K26811]
XKR7 (100657829): XK-related protein 4/6/7 [K26811]
XKR6 (100664472): XK-related protein 4/6/7 [K26811]
XKR9 (100675744): XK-related protein 9 [K26814]
ATP11A (100655178): phospholipid-transporting ATPase [K26934; EC 7.6.2.1]
ATP11C (100657194): phospholipid-transporting ATPase [K26934; EC 7.6.2.1]
ATP11B (100658776): phospholipid-transporting ATPase [K26934; EC 7.6.2.1]
CDC50A (100657015): cell cycle control protein 50 [K26935]
CDC50B (104845762): cell cycle control protein 50 [K26935]
TIMD4 (100673436): T-cell immunoglobulin and mucin domain-containing protein 4 [K26936]
